GDP-L-fucose biosynthesis via de novo pathway in Albimonas pacifica

Class: Nucleotide-sugar biosynthesis. Proteins placed by automatic annotation (unreviewed entries).

Sub-pathway: GDP-L-fucose from GDP-alpha-D-mannose
Step 2 of 2: GDP-L-fucose synthase (EC 1.1.1.271). Genes: fcl (SAMN05216258_10362, A0A1I3DXD0)
  GDP-beta-L-fucose + NADP(+) = GDP-4-dehydro-alpha-D-rhamnose + NADPH + H(+) [RHEA:18885]
